not assigned > no ontology > pumilio/Puf RNA-binding domain-containing protein
Eucalyptus grandis, MapMan bin assignment (MapMan 3, Phytozome 201)

Identifier: 35.1.12
Parent bin: not assigned > no ontology

Genes assigned to this bin (10):
- EUGRSUZ_F04032
- LOC104421774 (pumilio homolog 4)
- LOC104422275 (pumilio homolog 12)
- LOC104422892 (pumilio homolog 23)
- LOC104432697 (pumilio homolog 2)
- LOC104433763 (pumilio homolog 12)
- LOC104444150 (pumilio homolog 24)
- LOC104449284 (putative pumilio homolog 8, chloroplastic)
- LOC104451120 (pumilio homolog 12)
- LOC104454314 (pumilio homolog 1)
